Regulon: ZAP1 targets
Species: Arabidopsis thaliana
Database: PlantRegMap
Transcription factor gene: AT2G04880
Family: WRKY
Product: zinc-dependent activator protein-1
Method: promoter motif matches that lie in conserved elements or pass the FunTFBS conservation filter

Targets with a functional binding site (FunTFBS) (18):
AT1G01660, AT1G48145, AT1G48150, AT1G80180, AT2G17930, AT2G23450, AT2G32380, AT3G06520, AT3G09430, AT3G27416, AT5G04980, AT5G48540, COBL2, EXO70C1, GSTF7, LRX1, PNC2, SRO1

Targets with a motif in a conserved element (120):
THM1, AT5G07890, ATMDAR2, AT1G32430, LIN2, AT1G14315, AT1G01100, petD, AT2G21195, SAC52, DAN1, EDA10, AT5G07900, MS2, TADA, AT4G32760, VPS45, AT5G38670, AT1G61575, AT1G67820, AT3G62780, APE1, KRP2, AT2G21390, AT5G24080,
ATMG00800, AT5G56260, AT1G07470, NAPRT2, SWI3A, AT2G07815, AT1G65346, cICDH, AT5G14530, AT2G32030, AT1G12510, AT1G53710, AT1G67340, AT5G66600, TRM10, AT1G52415, AT5G58800, AT2G31130, ATMG00340, AT5G24240, AT1G61350, AT4G28670, AT2G45290, STP4, AT2G07687,
MKP2, atpH, AOX1D, AT5G02720, CIP8, AT3G60647, ARD1, ATMG00790, AT5G02725, AP4.3A, AT5G28610, AT2G17972, ATMG01100, AT2G07705, TLP9, ACA7, EXO70B1, AT4G33985, PP2CG1, KT2/3, G3Pp2, AT1G18740, AT5G66710, AT5G65920, AT4G23030,
AT2G47010, AT2G07761, AT2G07762, AT4G26480, AT-HSFA7B, AT1G67190, AT5G28660, AT3G12590, DSEL, AT1G26270, AT1G01230, PIRL2, RCD1, AT1G74450, BTR1L, AT4G33500, AT3G27025, AT5G13100, AT1G01970, APG5, AT1G33420, AT1G08120, ATMG00350, GH9B1, AT4G36170,
ZF2, U1.5, NFD4, ARO4, AT4G34290, AT5G49060, AT1G74448, AT2G07752, NAC102, EMB3111, AT2G07753, MAC5B, KIWI, AT2G46320, WRKY55, AT4G01355, AT3G15220, ACA2, ALG3, CYP59
